L-cysteine biosynthesis in Formicincola oecophyllae

Class: Amino-acid biosynthesis. Proteins placed by automatic annotation (unreviewed entries).

Sub-pathway: L-cysteine from L-serine
Step 1 of 2: serine O-acetyltransferase (EC 2.3.1.30). Genes: cysE (E3E12_07380, A0A4Y6UAI7)
  L-serine + acetyl-CoA = O-acetyl-L-serine + CoA [RHEA:24560]
